Organism: Methylocella silvestris BL2, genome GCF_000021745.1 (Alphaproteobacteria); 7 of 9 orthologous groups of one pathway present.

- SecA, Preprotein translocase subunit SecA (COG0653): MSIL_RS12875 (WP_012591518.1, 949 aa)
- SecB, Preprotein translocase subunit SecB (COG1952): MSIL_RS01610 (WP_012589363.1, 161 aa)
- SecE, Preprotein translocase subunit SecE (COG0690): MSIL_RS19610 (WP_012592812.1, 63 aa)
- SecY, Preprotein translocase subunit SecY (COG0201): MSIL_RS02850 (WP_012589602.1, 442 aa)
- Srp, Signal recognition particle GTPase Srp/Ffh (COG0541): MSIL_RS15190 (WP_012591963.1, 540 aa)
- FtsY, Signal recognition particle GTPase FtsY (COG0552): MSIL_RS16410 (WP_012592199.1, 483 aa)
- YidC, Membrane protein insertase Oxa1/YidC/SpoIIIJ (COG0706): MSIL_RS06180 (WP_012590240.1, 600 aa)
Not found in this genome: SecG (COG1314), Oxa1 (COG1422)

Pathway or system: Sec pathway.
